L-serine biosynthesis in Acetobacter okinawensis

Class: Amino-acid biosynthesis. Proteins placed by automatic annotation (unreviewed entries).

Sub-pathway: L-serine from 3-phospho-D-glycerate
Step 2 of 3: phosphoserine transaminase (EC 2.6.1.52). Genes: HK26_08785 (A0A252BRF9)
  O-phospho-L-serine + 2-oxoglutarate = 3-phosphooxypyruvate + L-glutamate [RHEA:14329]
Step 3 of 3: phosphoserine phosphatase (EC 3.1.3.3). Genes: HK26_02120 (A0A252BUF8)
  O-phospho-D-serine + H2O = D-serine + phosphate [RHEA:24873]
  O-phospho-L-serine + H2O = L-serine + phosphate [RHEA:21208]
